EMBL GEMs Rubinisphaera brasiliensis DSM 5305: Glyoxylate and dicarboxylate metabolism
Organism: Rubinisphaera brasiliensis DSM 5305
4 reactions and 6 genes.
The model file names no subsystems; reactions are grouped by the subsystem or pathway that their identifiers have in BiGG, VMH, KEGG or MetaCyc, so a group may be only a fragment of its pathway.

1. Glycolate oxidase (GLYCTO1), EC 1.1.3.15
   Glycolate + O2 → Glyoxylate + Hydrogen peroxide  (cytosol)
   Genes: WP_013630253.1 or (WP_013626465.1 and WP_013629811.1 and WP_013630647.1)

2. Glyoxylate oxidase (GLXO1)
   Glyoxylate + H2O + NAD+ → 2 H+ + NADH + Oxalate  (cytosol)
   Genes: WP_013628490.1

3. Serine-glyoxilate aminotransferase (SPT_syn), EC 2.6.1.45
   Glyoxylate + L-Serine ⇌ Glycine + Hydroxypyruvate  (cytosol)

4. Glycine oxidase (GLYO1), EC 1.4.3.19, 1.4.3.3
   Glycine + H2O + O2 → Glyoxylate + Hydrogen peroxide + Ammonium  (cytosol)
   Genes: WP_013629217.1